L-lysine biosynthesis via DAP pathway in Propionicimonas paludicola

Class: Amino-acid biosynthesis. Proteins placed by automatic annotation (unreviewed entries).

Sub-pathway: (S)-tetrahydrodipicolinate from L-aspartate
Step 1 of 4: aspartate kinase (EC 2.7.2.4). Genes: ATK74_2917 (A0A2A9CV83)
  L-aspartate + ATP = 4-phospho-L-aspartate + ADP [RHEA:23776]
Step 2 of 4: aspartate-semialdehyde dehydrogenase (EC 1.2.1.11). Genes: asd (ATK74_2274, A0A2A9CU96)
  L-aspartate 4-semialdehyde + phosphate + NADP(+) = 4-phospho-L-aspartate + NADPH + H(+) [RHEA:24284]
Step 3 of 4: 4-hydroxy-tetrahydrodipicolinate synthase (EC 4.3.3.7). Genes: dapA (ATK74_1864, A0A2A9CS74)
  L-aspartate 4-semialdehyde + pyruvate = (2S,4S)-4-hydroxy-2,3,4,5-tetrahydrodipicolinate + H2O + H(+) [RHEA:34171]
Step 4 of 4: 4-hydroxy-tetrahydrodipicolinate reductase (EC 1.17.1.8). Genes: dapB (ATK74_0961, A0A2A9CPV2)
  (S)-2,3,4,5-tetrahydrodipicolinate + NAD(+) + H2O = (2S,4S)-4-hydroxy-2,3,4,5-tetrahydrodipicolinate + NADH + H(+) [RHEA:35323]
  (S)-2,3,4,5-tetrahydrodipicolinate + NADP(+) + H2O = (2S,4S)-4-hydroxy-2,3,4,5-tetrahydrodipicolinate + NADPH + H(+) [RHEA:35331]

Sub-pathway: LL-2,6-diaminopimelate from (S)-tetrahydrodipicolinate (succinylase route)
Step 1 of 3: 2,3,4,5-tetrahydropyridine-2,6-dicarboxylate N-succinyltransferase (EC 2.3.1.117). Genes: dapD (ATK74_1877, A0A2A9CUL3)
  (S)-2,3,4,5-tetrahydrodipicolinate + succinyl-CoA + H2O = (S)-2-succinylamino-6-oxoheptanedioate + CoA [RHEA:17325]

Sub-pathway: DL-2,6-diaminopimelate from LL-2,6-diaminopimelate
Step 1 of 1: diaminopimelate epimerase (EC 5.1.1.7). Genes: dapF (ATK74_1117, A0A2A9CSG3)
  (2S,6S)-2,6-diaminopimelate = meso-2,6-diaminopimelate [RHEA:15393]

Sub-pathway: L-lysine from DL-2,6-diaminopimelate
Step 1 of 1: diaminopimelate decarboxylase (EC 4.1.1.20). Genes: lysA (ATK74_1382, A0A2A9CTF6)
  meso-2,6-diaminopimelate + H(+) = L-lysine + CO2 [RHEA:15101]
